Lipid IV(A) biosynthesis in Liberibacter crescens BT-1

Class: Glycolipid biosynthesis. Proteins placed by automatic annotation (unreviewed entries).

Sub-pathway: lipid IV(A) from (3R)-3-hydroxytetradecanoyl-[acyl-carrier-protein] and UDP-N-acetyl-alpha-D-glucosamine
Step 2 of 6: UDP-3-O-acyl-N-acetylglucosamine deacetylase (EC 3.5.1.108). Genes: lpxC (B488_05980, L0EUS9)
  a UDP-3-O-[(3R)-3-hydroxyacyl]-N-acetyl-alpha-D-glucosamine + H2O = a UDP-3-O-[(3R)-3-hydroxyacyl]-alpha-D-glucosamine + acetate [RHEA:67816]
Step 6 of 6: tetraacyldisaccharide 4'-kinase (EC 2.7.1.130). Genes: lpxK (B488_02350, L0EU87)
  a lipid A disaccharide + ATP = a lipid IVA + ADP + H(+) [RHEA:67840]
